Pentose phosphate pathway in Caballeronia glathei

Class: Carbohydrate degradation. Proteins placed by automatic annotation (unreviewed entries).

Sub-pathway: D-ribose 5-phosphate from D-ribulose 5-phosphate (non-oxidative stage)
Step 1 of 1: ribose-5-phosphate isomerase (EC 5.3.1.6). Genes: rpiA (BG61_29080, A0A069PTA1)
  aldehydo-D-ribose 5-phosphate = D-ribulose 5-phosphate [RHEA:14657]

Sub-pathway: D-glyceraldehyde 3-phosphate and beta-D-fructose 6-phosphate from D-ribose 5-phosphate and D-xylulose 5-phosphate (non-oxidative stage)
Step 2 of 3: transaldolase (EC 2.2.1.2). Genes: tal (BG61_23160, A0A069PJK0)
  D-sedoheptulose 7-phosphate + D-glyceraldehyde 3-phosphate = D-erythrose 4-phosphate + beta-D-fructose 6-phosphate [RHEA:17053]

Sub-pathway: D-ribulose 5-phosphate from D-glucose 6-phosphate (oxidative stage)
Step 1 of 3: glucose-6-phosphate dehydrogenase (NADP(+)) (EC 1.1.1.49); glucose-6-phosphate dehydrogenase [NAD(P)(+)] (EC 1.1.1.363). Genes: zwf (BG61_35060, A0A069PGP4), zwf (BG61_07665, A0A069PS70), zwf (BG61_12650, A0A069Q430)
  D-glucose 6-phosphate + NADP(+) = 6-phospho-D-glucono-1,5-lactone + NADPH + H(+) [RHEA:15841]
Step 2 of 3: 6-phosphogluconolactonase (EC 3.1.1.31). Genes: pgl (BG61_12655, A0A069PVU3)
  6-phospho-D-glucono-1,5-lactone + H2O = 6-phospho-D-gluconate + H(+) [RHEA:12556]
Step 3 of 3: phosphogluconate dehydrogenase (NADP(+)-dependent, decarboxylating) (EC 1.1.1.44). Genes: BG61_36950 (A0A069PNH3)
  6-phospho-D-gluconate + NADP(+) = D-ribulose 5-phosphate + CO2 + NADPH [RHEA:10116]

Not placed at a step:
Other members. Genes: BG61_15280 (A0A069PMC8)
